# Teichoic acid biosynthesis - Tessaracoccus sp. T2.5-30
KEGG pathway tez00552
Organism: Tessaracoccus sp. T2.5-30 (Prokaryotes > Bacteria > Actinomycetota > Tessaracoccus)
The steps and any description are KEGG's general ones. This genome's genes are matched to them by orthology.
Class: Metabolism > Glycan biosynthesis and metabolism

Reactions:
  di-trans,poly-cis-Undecaprenyl diphosphate => di-trans,poly-cis-Undecaprenyl phosphate. di-trans,poly-cis-Undecaprenyl diphosphate + H2O <=> di-trans,poly-cis-Undecaprenyl phosphate + Orthophosphate (R05627, EC 3.6.1.27). Catalysed by undecaprenyl-diphosphatase: BKM78_02640.
  UDP-N-acetyl-D-glucosamine + di-trans,poly-cis-Undecaprenyl phosphate => N-Acetyl-alpha-D-glucosaminyl-diphospho-ditrans,octacis-undecaprenol. UDP-N-acetyl-D-glucosamine + di-trans,poly-cis-Undecaprenyl phosphate <=> N-Acetyl-alpha-D-glucosaminyl-diphospho-ditrans,octacis-undecaprenol + UMP (R12859, EC 2.7.8.33). Catalysed by UDP-GlcNAc:undecaprenyl-phosphate/decaprenyl-phosphate GlcNAc-1-phosphate transferase: BKM78_01385.
  UDP-D-glucose + 1,2-Diacyl-sn-glycerol => alpha-Glc-DAG. UDP-D-glucose + 1,2-Diacyl-sn-glycerol <=> UDP + alpha-Glc-DAG (R12902, EC 2.4.1.337). Catalysed by 1,2-diacylglycerol 3-alpha-glucosyltransferase: BKM78_00290, BKM78_09055.

Other genes on the map:
  BKM78_03675: hypothetical protein [K01005; EC 2.7.8.-]
  BKM78_10185: hypothetical protein [K01005; EC 2.7.8.-]
  BKM78_03870: hypothetical protein
  BKM78_06310: hypothetical protein
